Organism: Carica papaya
Source: MapMan bin assignment (PLAZA 5.0)

UDP-dependent glycosyl transferase (1):
Cpa.g.sc601.4

3-hydroxylase (1):
Cpa.g.sc37.106

MapMan bin: Phytohormone action > salicylic acid > conjugation and degradation
Identifier: 11.8.3
Parent bin: Phytohormone action > salicylic acid
Child terms with annotated genes: Phytohormone action > salicylic acid > conjugation and degradation > UDP-dependent glycosyl transferase (1); Phytohormone action > salicylic acid > conjugation and degradation > salicylic acid 3-hydroxylase (DLO) (1)
